# Lysine biosynthesis - Nostocales cyanobacterium HT-58-2
KEGG pathway ncn00300
Organism: Nostocales cyanobacterium HT-58-2 (Prokaryotes > Bacteria > Cyanobacteriota > unclassified Nostocales)
Projected from a reference pathway through KEGG orthologs, so not all of it need apply to this organism.
Class: Metabolism > Amino acid metabolism

Lysine biosynthesis, DAP aminotransferase pathway, aspartate => lysine (module M00527, complete in this genome)
(1) L-Aspartate => 4-Phospho-L-aspartate. ATP + L-Aspartate <=> ADP + 4-Phospho-L-aspartate (R00480, EC 2.7.2.4). Catalysed by aspartate kinase: BZZ01_06290.
(2) 4-Phospho-L-aspartate => L-Aspartate 4-semialdehyde. L-Aspartate 4-semialdehyde + Orthophosphate + NADP+ <=> 4-Phospho-L-aspartate + NADPH + H+ (R02291, EC 1.2.1.11). Catalysed by aspartate-semialdehyde dehydrogenase: BZZ01_17970.
(3) L-Aspartate 4-semialdehyde => (2S,4S)-4-Hydroxy-2,3,4,5-tetrahydrodipicolinate. L-Aspartate 4-semialdehyde + Pyruvate <=> (2S,4S)-4-Hydroxy-2,3,4,5-tetrahydrodipicolinate + H2O (R10147, EC 4.3.3.7). Catalysed by 4-hydroxy-tetrahydrodipicolinate synthase: BZZ01_17965.
(4) (2S,4S)-4-Hydroxy-2,3,4,5-tetrahydrodipicolinate => 2,3,4,5-Tetrahydrodipicolinate. 2,3,4,5-Tetrahydrodipicolinate + NAD+ + H2O <=> (2S,4S)-4-Hydroxy-2,3,4,5-tetrahydrodipicolinate + NADH + H+ (R04198, EC 1.17.1.8). Catalysed by 4-hydroxy-tetrahydrodipicolinate reductase: BZZ01_29850. Alternatively: 2,3,4,5-Tetrahydrodipicolinate + NADP+ + H2O <=> (2S,4S)-4-Hydroxy-2,3,4,5-tetrahydrodipicolinate + NADPH + H+ (R04199, EC 1.17.1.8). Catalysed by 4-hydroxy-tetrahydrodipicolinate reductase: BZZ01_29850.
(5) 2,3,4,5-Tetrahydrodipicolinate <=> LL-2,6-Diaminoheptanedioate. LL-2,6-Diaminoheptanedioate + 2-Oxoglutarate <=> 2,3,4,5-Tetrahydrodipicolinate + L-Glutamate + H2O (R07613, EC 2.6.1.83). Catalysed by LL-diaminopimelate aminotransferase: BZZ01_00930, BZZ01_11640, BZZ01_24620.
(6) LL-2,6-Diaminoheptanedioate <=> meso-2,6-Diaminoheptanedioate (R02735, EC 5.1.1.7). Catalysed by diaminopimelate epimerase: BZZ01_05400.
(7) meso-2,6-Diaminoheptanedioate => L-Lysine. meso-2,6-Diaminoheptanedioate <=> L-Lysine + CO2 (R00451, EC 4.1.1.20). Catalysed by diaminopimelate decarboxylase: BZZ01_12680, BZZ01_17300.

Further reactions
- 2-Oxoglutarate + Acetyl-CoA => (R)-2-Hydroxybutane-1,2,4-tricarboxylate. Acetyl-CoA + H2O + 2-Oxoglutarate <=> (R)-2-Hydroxybutane-1,2,4-tricarboxylate + CoA (R00271, EC 2.3.3.14). Catalysed by homocitrate synthase: BZZ01_06000.
- N-Succinyl-2-L-amino-6-oxoheptanedioate <=> N-Succinyl-LL-2,6-diaminoheptanedioate. N-Succinyl-LL-2,6-diaminoheptanedioate + 2-Oxoglutarate <=> N-Succinyl-2-L-amino-6-oxoheptanedioate + L-Glutamate (R04475, EC 2.6.1.17). Catalysed by acetylornithine/N-succinyldiaminopimelate aminotransferase: BZZ01_22785.
- meso-2,6-Diaminoheptanedioate => UDP-N-acetylmuramoyl-L-alanyl-gamma-D-glutamyl-meso-2,6-diaminopimelate. ATP + UDP-N-acetylmuramoyl-L-alanyl-D-glutamate + meso-2,6-Diaminoheptanedioate <=> ADP + Orthophosphate + UDP-N-acetylmuramoyl-L-alanyl-gamma-D-glutamyl-meso-2,6-diaminopimelate (R02788, EC 6.3.2.13). Catalysed by UDP-N-acetylmuramoyl-L-alanyl-D-glutamate--2,6-diaminopimelate ligase: BZZ01_05425.
- UDP-N-acetylmuramoyl-L-alanyl-gamma-D-glutamyl-meso-2,6-diaminopimelate => UDP-N-acetylmuramoyl-L-alanyl-D-glutamyl-6-carboxy-L-lysyl-D-alanyl-D-alanine. ATP + UDP-N-acetylmuramoyl-L-alanyl-gamma-D-glutamyl-meso-2,6-diaminopimelate + D-Alanyl-D-alanine <=> ADP + Orthophosphate + UDP-N-acetylmuramoyl-L-alanyl-D-glutamyl-6-carboxy-L-lysyl-D-alanyl-D-alanine (R04617, EC 6.3.2.10). Catalysed by UDP-N-acetylmuramoyl-tripeptide--D-alanyl-D-alanine ligase: BZZ01_16250.
- L-Homoserine <=> L-Aspartate 4-semialdehyde. L-Homoserine + NAD+ <=> L-Aspartate 4-semialdehyde + NADH + H+ (R01773, EC 1.1.1.3). Catalysed by homoserine dehydrogenase: BZZ01_01805.
- L-Homoserine <=> L-Aspartate 4-semialdehyde. L-Homoserine + NADP+ <=> L-Aspartate 4-semialdehyde + NADPH + H+ (R01775, EC 1.1.1.3). Catalysed by homoserine dehydrogenase: BZZ01_01805.

Compounds on the reference map, across all species
Acetyl-CoA; 2-Oxoglutarate; L-Lysine; L-Aspartate; L-Homoserine; 2-Oxoadipate; L-Aspartate 4-semialdehyde; N6-(L-1,3-Dicarboxypropyl)-L-lysine; LL-2,6-Diaminoheptanedioate; meso-2,6-Diaminoheptanedioate; L-2-Aminoadipate; (R)-2-Hydroxybutane-1,2,4-tricarboxylate; 4-Phospho-L-aspartate; L-2-Amino-6-oxoheptanedioate; 2,3,4,5-Tetrahydrodipicolinate; (Z)-But-1-ene-1,2,4-tricarboxylate; L-2-Aminoadipate 6-semialdehyde; N6-Acetyl-LL-2,6-diaminoheptanedioate; N-Succinyl-LL-2,6-diaminoheptanedioate; N-Succinyl-2-L-amino-6-oxoheptanedioate; UDP-N-acetylmuramoyl-L-alanyl-gamma-D-glutamyl-meso-2,6-diaminopimelate; UDP-N-acetylmuramoyl-L-alanyl-D-glutamyl-6-carboxy-L-lysyl-D-alanyl-D-alanine; alpha-Aminoadipoyl-S-acyl enzyme; N-Acetyl-L-2-amino-6-oxopimelate; L-2-Aminoadipate adenylate; Homoisocitrate; L-Pyrrolysine; LysW-gamma-L-alpha-aminoadipate; LysW-gamma-L-alpha-aminoadipyl 6-phosphate; LysW-gamma-L-alpha-aminoadipate 6-semialdehyde; LysW-gamma-L-lysine; (2S,4S)-4-Hydroxy-2,3,4,5-tetrahydrodipicolinate; (2R,3R)-3-Methylornithine; (2R,3R)-3-Methylornithinyl-N6-lysine; (2R,3R)-3-Methylglutamyl-5-semialdehyde-N6-lysine

Modules complete in this genome
- Lysine biosynthesis, DAP aminotransferase pathway, aspartate => lysine (M00527)

Related pathways
- Glycolysis / Gluconeogenesis; Citrate cycle (TCA cycle); Alanine, aspartate and glutamate metabolism; Glycine, serine and threonine metabolism; Lysine degradation; Peptidoglycan biosynthesis; Pyruvate metabolism
